# Lus10009939.g targets

Organism: Linum usitatissimum
Source: PlantRegMap
Method: promoter scan with the factor's binding motif, no further support

Genes with the motif in their promoter (598):
Lus10037939.g, Lus10005799.g, Lus10019478.g, Lus10014449.g, Lus10025585.g, Lus10014381.g, Lus10037859.g, Lus10007841.g, Lus10030505.g, Lus10039719.g, Lus10031428.g, Lus10034771.g, Lus10043389.g, Lus10015658.g, Lus10029693.g, Lus10037103.g, Lus10017445.g, Lus10025374.g, Lus10041975.g, Lus10023538.g, Lus10028042.g, Lus10016532.g, Lus10026875.g, Lus10002356.g, Lus10009960.g,
Lus10031604.g, Lus10043473.g, Lus10027294.g, Lus10023510.g, Lus10011259.g, Lus10038744.g, Lus10029167.g, Lus10023289.g, Lus10000206.g, Lus10007814.g, Lus10000840.g, Lus10006941.g, Lus10008324.g, Lus10029249.g, Lus10036052.g, Lus10001580.g, Lus10006306.g, Lus10037492.g, Lus10030352.g, Lus10015392.g, Lus10034997.g, Lus10039863.g, Lus10033243.g, Lus10010331.g, Lus10012858.g,
Lus10039713.g, Lus10014834.g, Lus10005619.g, Lus10011752.g, Lus10005024.g, Lus10019118.g, Lus10035693.g, Lus10031527.g, Lus10013513.g, Lus10040422.g, Lus10019115.g, Lus10000684.g, Lus10028180.g, Lus10023450.g, Lus10035594.g, Lus10000309.g, Lus10040926.g, Lus10009949.g, Lus10013738.g, Lus10010149.g, Lus10041682.g, Lus10010557.g, Lus10039416.g, Lus10016247.g, Lus10039768.g,
Lus10036931.g, Lus10012584.g, Lus10000548.g, Lus10036335.g, Lus10029290.g, Lus10013549.g, Lus10003390.g, Lus10040412.g, Lus10029962.g, Lus10028347.g, Lus10036958.g, Lus10011036.g, Lus10010312.g, Lus10004751.g, Lus10013654.g, Lus10019043.g, Lus10003007.g, Lus10027945.g, Lus10019327.g, Lus10000339.g, Lus10019343.g, Lus10035308.g, Lus10001764.g, Lus10036860.g, Lus10034241.g,
Lus10026720.g, Lus10016318.g, Lus10038494.g, Lus10032924.g, Lus10008039.g, Lus10040329.g, Lus10039817.g, Lus10015067.g, Lus10004179.g, Lus10003503.g, Lus10029982.g, Lus10037724.g, Lus10016928.g, Lus10041684.g, Lus10023263.g, Lus10006539.g, Lus10008579.g, Lus10003128.g, Lus10004338.g, Lus10037245.g, Lus10006424.g, Lus10000696.g, Lus10043166.g, Lus10029569.g, Lus10010806.g,
Lus10010148.g, Lus10006119.g, Lus10000278.g, Lus10006127.g, Lus10010119.g, Lus10019518.g, Lus10031175.g, Lus10037237.g, Lus10026296.g, Lus10020144.g, Lus10032386.g, Lus10038954.g, Lus10028597.g, Lus10029065.g, Lus10008968.g, Lus10031112.g, Lus10009138.g, Lus10018919.g, Lus10022626.g, Lus10010611.g, Lus10006078.g, Lus10039764.g, Lus10011141.g, Lus10040209.g, Lus10010690.g,
Lus10009244.g, Lus10036983.g, Lus10008148.g, Lus10001065.g, Lus10027595.g, Lus10025358.g, Lus10014401.g, Lus10015789.g, Lus10023560.g, Lus10007813.g, Lus10043385.g, Lus10018507.g, Lus10020093.g, Lus10032522.g, Lus10002111.g, Lus10010453.g, Lus10027246.g, Lus10019918.g, Lus10041371.g, Lus10003232.g, Lus10008322.g, Lus10000215.g, Lus10005266.g, Lus10031366.g, Lus10036130.g,
Lus10038373.g, Lus10009185.g, Lus10016315.g, Lus10025691.g, Lus10036343.g, Lus10019009.g, Lus10009698.g, Lus10025813.g, Lus10025136.g, Lus10038855.g, Lus10030611.g, Lus10034242.g, Lus10027085.g, Lus10005535.g, Lus10035648.g, Lus10017761.g, Lus10000174.g, Lus10033954.g, Lus10034717.g, Lus10033637.g, Lus10038768.g, Lus10019219.g, Lus10021332.g, Lus10032662.g, Lus10030841.g,
Lus10009750.g, Lus10003861.g, Lus10009344.g, Lus10002196.g, Lus10014181.g, Lus10034409.g, Lus10040392.g, Lus10006380.g, Lus10040339.g, Lus10002491.g, Lus10027859.g, Lus10002498.g, Lus10026629.g, Lus10003846.g, Lus10011096.g, Lus10012423.g, Lus10000576.g, Lus10039869.g, Lus10016191.g, Lus10034714.g, Lus10037729.g, Lus10039286.g, Lus10041066.g, Lus10001011.g, Lus10014956.g,
Lus10013101.g, Lus10006040.g, Lus10038072.g, Lus10023299.g, Lus10011645.g, Lus10014342.g, Lus10024417.g, Lus10022737.g, Lus10023594.g, Lus10023526.g, Lus10015520.g, Lus10014646.g, Lus10031340.g, Lus10004519.g, Lus10037056.g, Lus10018192.g, Lus10002767.g, Lus10010510.g, Lus10007290.g, Lus10003389.g, Lus10038035.g, Lus10029855.g, Lus10037154.g, Lus10021135.g, Lus10014944.g,
Lus10035175.g, Lus10042821.g, Lus10011079.g, Lus10004396.g, Lus10040460.g, Lus10035694.g, Lus10038829.g, Lus10018584.g, Lus10040984.g, Lus10020692.g, Lus10010272.g, Lus10004267.g, Lus10029946.g, Lus10024727.g, Lus10009015.g, Lus10003439.g, Lus10015178.g, Lus10033247.g, Lus10026494.g, Lus10033615.g, Lus10040323.g, Lus10031915.g, Lus10013782.g, Lus10000579.g, Lus10025380.g,
Lus10010754.g, Lus10009791.g, Lus10023075.g, Lus10019328.g, Lus10033103.g, Lus10012859.g, Lus10012225.g, Lus10002613.g, Lus10003694.g, Lus10017783.g, Lus10011114.g, Lus10012809.g, Lus10024335.g, Lus10020317.g, Lus10010719.g, Lus10033316.g, Lus10011346.g, Lus10006464.g, Lus10016597.g, Lus10020271.g, Lus10024579.g, Lus10015023.g, Lus10029218.g, Lus10002803.g, Lus10028853.g,
Lus10040210.g, Lus10004729.g, Lus10002188.g, Lus10016852.g, Lus10033379.g, Lus10039552.g, Lus10036897.g, Lus10008660.g, Lus10001707.g, Lus10008974.g, Lus10038034.g, Lus10027793.g, Lus10016338.g, Lus10010394.g, Lus10025032.g, Lus10024422.g, Lus10033705.g, Lus10012625.g, Lus10043031.g, Lus10020021.g, Lus10033869.g, Lus10028507.g, Lus10015788.g, Lus10038565.g, Lus10009358.g,
Lus10023924.g, Lus10026488.g, Lus10023206.g, Lus10012759.g, Lus10025642.g, Lus10002855.g, Lus10037139.g, Lus10019759.g, Lus10030868.g, Lus10035403.g, Lus10005467.g, Lus10015819.g, Lus10019794.g, Lus10034204.g, Lus10005969.g, Lus10025162.g, Lus10015157.g, Lus10015261.g, Lus10004657.g, Lus10028723.g, Lus10023932.g, Lus10015079.g, Lus10019591.g, Lus10026877.g, Lus10030878.g,
Lus10029082.g, Lus10030020.g, Lus10032792.g, Lus10027739.g, Lus10042059.g, Lus10032841.g, Lus10030908.g, Lus10032506.g, Lus10014686.g, Lus10019775.g, Lus10022808.g, Lus10040980.g, Lus10009003.g, Lus10007722.g, Lus10031525.g, Lus10006927.g, Lus10006473.g, Lus10011430.g, Lus10003971.g, Lus10018140.g, Lus10032675.g, Lus10038773.g, Lus10024059.g, Lus10004446.g, Lus10034447.g,
Lus10042252.g, Lus10037284.g, Lus10003436.g, Lus10004831.g, Lus10009881.g, Lus10002979.g, Lus10013056.g, Lus10043247.g, Lus10008832.g, Lus10013635.g, Lus10027995.g, Lus10020848.g, Lus10007811.g, Lus10017053.g, Lus10020462.g, Lus10012964.g, Lus10013065.g, Lus10018902.g, Lus10033896.g, Lus10026605.g, Lus10001330.g, Lus10019041.g, Lus10019243.g, Lus10011134.g, Lus10035219.g,
Lus10023575.g, Lus10002581.g, Lus10030581.g, Lus10041189.g, Lus10006474.g, Lus10028685.g, Lus10011529.g, Lus10032596.g, Lus10011409.g, Lus10037450.g, Lus10000793.g, Lus10014369.g, Lus10005155.g, Lus10039153.g, Lus10006802.g, Lus10019101.g, Lus10014339.g, Lus10018543.g, Lus10022350.g, Lus10038359.g, Lus10011672.g, Lus10035223.g, Lus10008287.g, Lus10006611.g, Lus10032695.g,
Lus10010120.g, Lus10009408.g, Lus10039961.g, Lus10014620.g, Lus10040718.g, Lus10010330.g, Lus10021328.g, Lus10034664.g, Lus10019541.g, Lus10043381.g, Lus10005022.g, Lus10003103.g, Lus10004437.g, Lus10004427.g, Lus10041796.g, Lus10024963.g, Lus10009441.g, Lus10013412.g, Lus10005805.g, Lus10031500.g, Lus10030843.g, Lus10037470.g, Lus10029485.g, Lus10027705.g, Lus10020650.g,
Lus10036713.g, Lus10005478.g, Lus10008276.g, Lus10029295.g, Lus10035647.g, Lus10018383.g, Lus10012599.g, Lus10008151.g, Lus10000797.g, Lus10032214.g, Lus10010747.g, Lus10039720.g, Lus10028584.g, Lus10006778.g, Lus10003574.g, Lus10000528.g, Lus10013749.g, Lus10008899.g, Lus10032818.g, Lus10004140.g, Lus10035467.g, Lus10029576.g, Lus10003359.g, Lus10025060.g, Lus10023613.g,
Lus10013943.g, Lus10035744.g, Lus10029145.g, Lus10039337.g, Lus10036557.g, Lus10043424.g, Lus10004116.g, Lus10010904.g, Lus10009559.g, Lus10006907.g, Lus10030545.g, Lus10035337.g, Lus10022880.g, Lus10001809.g, Lus10009376.g, Lus10032546.g, Lus10018594.g, Lus10004821.g, Lus10039413.g, Lus10039694.g, Lus10028558.g, Lus10005468.g, Lus10011607.g, Lus10004148.g, Lus10015727.g,
Lus10000567.g, Lus10035427.g, Lus10038242.g, Lus10024728.g, Lus10023537.g, Lus10026074.g, Lus10008737.g, Lus10017952.g, Lus10024940.g, Lus10033227.g, Lus10029239.g, Lus10022948.g, Lus10022685.g, Lus10040459.g, Lus10000841.g, Lus10042475.g, Lus10000045.g, Lus10040273.g, Lus10005602.g, Lus10023273.g, Lus10021082.g, Lus10001747.g, Lus10040624.g, Lus10013100.g, Lus10025333.g,
Lus10024838.g, Lus10023108.g, Lus10028819.g, Lus10011351.g, Lus10004852.g, Lus10028838.g, Lus10011318.g, Lus10002753.g, Lus10003478.g, Lus10031635.g, Lus10042450.g, Lus10029094.g, Lus10028649.g, Lus10027928.g, Lus10039909.g, Lus10039114.g, Lus10012034.g, Lus10011268.g, Lus10025319.g, Lus10031579.g, Lus10007748.g, Lus10011528.g, Lus10030865.g, Lus10030457.g, Lus10005461.g,
Lus10006834.g, Lus10008588.g, Lus10033223.g, Lus10010626.g, Lus10027150.g, Lus10018556.g, Lus10002161.g, Lus10010713.g, Lus10008777.g, Lus10006359.g, Lus10024368.g, Lus10019649.g, Lus10011411.g, Lus10014560.g, Lus10008879.g, Lus10000527.g, Lus10011415.g, Lus10024262.g, Lus10016161.g, Lus10001528.g, Lus10034776.g, Lus10016702.g, Lus10012956.g, Lus10014973.g, Lus10012970.g,
Lus10038260.g, Lus10010014.g, Lus10000497.g, Lus10033956.g, Lus10019366.g, Lus10017748.g, Lus10001261.g, Lus10029933.g, Lus10017024.g, Lus10035998.g, Lus10034114.g, Lus10010227.g, Lus10019924.g, Lus10017251.g, Lus10015263.g, Lus10038376.g, Lus10017059.g, Lus10004405.g, Lus10023593.g, Lus10025210.g, Lus10039464.g, Lus10027737.g, Lus10037553.g
